A KEGG organism pathway
Organism: Pseudoblastomonas marina (Prokaryotes > Bacteria > Alphaproteobacteria > Pseudoblastomonas)
Derived from the reference map by orthology, which does not show that the pathway is active here.

Reactions
- Succinate + Quinone => Fumarate + Hydroquinone. Quinone + Succinate <=> Hydroquinone + Fumarate (R02164, EC 1.3.5.1). Catalysed by succinate dehydrogenase flavoprotein subunit: sdhA (T8S45_03270); succinate dehydrogenase iron-sulfur subunit: T8S45_05365; succinate dehydrogenase cytochrome b subunit: sdhC (T8S45_03260); succinate dehydrogenase membrane anchor subunit: sdhD (T8S45_03265).
- Ubiquinone + NADH + H+ => Ubiquinol + NAD+. Ubiquinone + NADH + H+ + 4 H+ <=> Ubiquinol + NAD+ + 4 H+ (R11945, EC 7.1.1.2). Catalysed by NADH-quinone oxidoreductase subunit A: ndhC (T8S45_04370); NADH-quinone oxidoreductase subunit B: T8S45_04365; NADH-quinone oxidoreductase subunit C: T8S45_04360; NADH-quinone oxidoreductase subunit D: T8S45_04355; NADH-quinone oxidoreductase subunit E: T8S45_04345; NADH-quinone oxidoreductase subunit F: nuoF (T8S45_04335); NADH-quinone oxidoreductase subunit G: nuoG (T8S45_04320); NADH-quinone oxidoreductase subunit H: nuoH (T8S45_04315); NADH-quinone oxidoreductase subunit I: nuoI (T8S45_04310); NADH-quinone oxidoreductase subunit J: T8S45_04305; NADH-quinone oxidoreductase subunit K: nuoK (T8S45_04300); NADH-quinone oxidoreductase subunit L: nuoL (T8S45_04295); NADH-quinone oxidoreductase subunit M: T8S45_04290; NADH-quinone oxidoreductase subunit N: nuoN (T8S45_04285).

Other genes on the map
- petA (T8S45_11135): ubiquinol-cytochrome c reductase iron-sulfur subunit [K00411; EC 7.1.1.8]
- T8S45_11130: cytochrome b/b6 [K00412]
- T8S45_11125: cytochrome c1 [K00413]
- T8S45_00465: heme o synthase [K02257; EC 2.5.1.141]
- T8S45_00480: cytochrome c oxidase subunit 3 [K02276; EC 7.1.1.9]
- ctaD (T8S45_00455): cytochrome c oxidase subunit I [K02274; EC 7.1.1.9]
- coxB (T8S45_00450): cytochrome c oxidase subunit II [K02275; EC 7.1.1.9]
- T8S45_00475: cytochrome c oxidase assembly protein [K02258]
- T8S45_11955: COX15/CtaA family protein [K02259; EC 1.17.99.9]
- ccoN (T8S45_05530): cytochrome-c oxidase, cbb3-type subunit I [K00404; EC 7.1.1.9]
- ccoO (T8S45_05525): cytochrome-c oxidase, cbb3-type subunit II [K00405]
- T8S45_05520: cbb3-type cytochrome c oxidase subunit 3 [K00407]
- ccoP (T8S45_05515): cytochrome-c oxidase, cbb3-type subunit III [K00406]
- T8S45_14095: cytochrome ubiquinol oxidase subunit I [K00425; EC 7.1.1.7]
- cydB (T8S45_14090): cytochrome d ubiquinol oxidase subunit II [K00426; EC 7.1.1.7]
- T8S45_09950: c-type cytochrome [K08738]
- atpA (T8S45_06495): F0F1 ATP synthase subunit alpha [K02111; EC 7.1.2.2, 7.2.2.1]
- atpD (T8S45_06510): F0F1 ATP synthase subunit beta [K02112; EC 7.1.2.2, 7.2.2.1]
- T8S45_06500: F0F1 ATP synthase subunit gamma [K02115]
- T8S45_06490: F0F1 ATP synthase subunit delta [K02113]
- T8S45_06515: ATP synthase F1 subunit epsilon [K02114]
- T8S45_02925: F0F1 ATP synthase subunit A [K02108]
- T8S45_02935: ATPase [K02109]
- T8S45_02940: hypothetical protein [K02109]
- T8S45_02930: F0F1 ATP synthase subunit C [K02110]
- ppa (T8S45_13145): inorganic diphosphatase [K01507; EC 3.6.1.1]
- T8S45_09240: RNA degradosome polyphosphate kinase [K00937; EC 2.7.4.1]
- ppk2 (T8S45_12595): polyphosphate kinase 2 [K22468; EC 2.7.4.34]

The pathway described above: Oxidative phosphorylation - Pseudoblastomonas marina
KEGG pathway bmaa00190
Class: Metabolism > Energy metabolism

Modules complete in this genome
- Cytochrome c oxidase, cbb3-type (M00156)
- NADH:quinone oxidoreductase, prokaryotes (M00144)
- Succinate dehydrogenase, prokaryotes (M00149)
- Cytochrome bc1 complex respiratory unit (M00151)
- Cytochrome c oxidase, prokaryotes (M00155)
- F-type ATPase, prokaryotes and chloroplasts (M00157)
